AGORA2 Clostridium paraputrificum ERR1022469: Purine catabolism
Organism: Clostridium paraputrificum ERR1022469
13 reactions and 23 genes.

1. 5aizc decarboxylase (5AIZCDC), EC 4.1.1.21
   5-amino-1-(5-phospho-D-ribosyl)imidazole-4-carboxylate + H+ → 5-amino-1-(5-phospho-D-ribosyl)imidazole + CO2  (cytosol)
   Genes: (unknown gene and (ERR1022469.contigs.RAST.CDS.5760 or ERR1022469.contigs.RAST.CDS.1636)) or (ERR1022469.contigs.RAST.CDS.5760 or ERR1022469.contigs.RAST.CDS.1636)
   MetaNetX MNXR81638

2. Adenosine Deaminase (ADA), EC 3.5.4.4
   Adenosine + H2O + H+ → Inosine + Ammonium  (cytosol)
   Genes: ERR1022469.contigs.RAST.CDS.4423
   Rhea 24411; KEGG R01560; MetaNetX MNXR95432

3. Purine-Nucleoside Phosphorylase (Inosine) (PUNP5), EC 2.4.2.1, 2.4.2.15
   Inosine + phosphate ⇌ Hypoxanthine + alpha-D-Ribose 1-phosphate  (cytosol)
   Genes: ERR1022469.contigs.RAST.CDS.3221 or ERR1022469.contigs.RAST.CDS.1493 or ERR1022469.contigs.RAST.CDS.3904 or ERR1022469.contigs.RAST.CDS.5472 or ERR1022469.contigs.RAST.CDS.5479
   Rhea 27649; KEGG R01863; MetaNetX MNXR103347

4. Purine-Nucleoside Phosphorylase (Deoxyinosine) (PUNP6), EC 2.4.2.1, 2.4.2.4
   Deoxyinosine + phosphate ⇌ 2-Deoxy-D-ribose 1-phosphate + Hypoxanthine  (cytosol)
   Genes: ERR1022469.contigs.RAST.CDS.3904 or ERR1022469.contigs.RAST.CDS.3221 or ERR1022469.contigs.RAST.CDS.1493 or ERR1022469.contigs.RAST.CDS.5472 or ERR1022469.contigs.RAST.CDS.5479
   Rhea 27753; KEGG R02748; MetaNetX MNXR103348

5. Purine-Nucleoside Phosphorylase (Deoxyadenosine) (PUNP2), EC 2.4.2.1
   2-deoxyadenosine + phosphate ⇌ 2-Deoxy-D-ribose 1-phosphate + Adenine  (cytosol)
   Genes: ERR1022469.contigs.RAST.CDS.5472 or ERR1022469.contigs.RAST.CDS.5479 or ERR1022469.contigs.RAST.CDS.3904 or ERR1022469.contigs.RAST.CDS.3221 or ERR1022469.contigs.RAST.CDS.1493
   Rhea 27745; KEGG R02557; MetaNetX MNXR103344

6. Purine-Nucleoside Phosphorylase (Deoxyguanosine) (PUNP4), EC 2.4.2.1, 2.4.2.4
   Deoxyguanosine + phosphate ⇌ 2-Deoxy-D-ribose 1-phosphate + Guanine  (cytosol)
   Genes: ERR1022469.contigs.RAST.CDS.5479 or ERR1022469.contigs.RAST.CDS.5472 or ERR1022469.contigs.RAST.CDS.3904 or ERR1022469.contigs.RAST.CDS.1493 or ERR1022469.contigs.RAST.CDS.3221
   Rhea 27741; KEGG R01969; MetaNetX MNXR103346

7. Guanine Deaminase (GUAD), EC 3.5.4.3
   Guanine + H2O + H+ → Ammonium + Xanthine  (cytosol)
   Genes: ERR1022469.contigs.RAST.CDS.5137
   Rhea 14668; KEGG R01676; MetaNetX MNXR100464

8. xanthine phosphoribosyltransferase (XPPT), EC 2.4.2.22, 2.4.2.8
   5-Phospho-alpha-D-ribose 1-diphosphate + Xanthine → Diphosphate + Xanthosine 5-phosphate  (cytosol)
   Genes: (ERR1022469.contigs.RAST.CDS.6065 or ERR1022469.contigs.RAST.CDS.1178 or ERR1022469.contigs.RAST.CDS.3198 or ERR1022469.contigs.RAST.CDS.2596) or (ERR1022469.contigs.RAST.CDS.2074 or ERR1022469.contigs.RAST.CDS.1352)
   KEGG R02142; MetaNetX MNXR105243

9. Xanthine:NAD+ Oxidoreductase (r0502), EC 1.17.1.4
   H2O + NAD+ + Xanthine → H+ + NADH + Urate  (cytosol)
   Genes: (ERR1022469.contigs.RAST.CDS.5126 or ERR1022469.contigs.RAST.CDS.6018 or ERR1022469.contigs.RAST.CDS.5129) and (ERR1022469.contigs.RAST.CDS.6018 or ERR1022469.contigs.RAST.CDS.5128) and ERR1022469.contigs.RAST.CDS.5127
   MetaNetX MNXR5348

10. Purine-Nucleoside Phosphorylase (Guanosine) (PUNP3), EC 2.4.2.1, 2.4.2.15
   Guanosine + phosphate ⇌ Guanine + alpha-D-Ribose 1-phosphate  (cytosol)
   Genes: ERR1022469.contigs.RAST.CDS.3904 or ERR1022469.contigs.RAST.CDS.1493 or ERR1022469.contigs.RAST.CDS.3221 or ERR1022469.contigs.RAST.CDS.5479 or ERR1022469.contigs.RAST.CDS.5472
   Rhea 13236; KEGG R02147; MetaNetX MNXR103345

11. adenosine hydrolase (ADNUC), EC 3.2.2.8
   Adenosine + H2O → Adenine + D-ribose  (cytosol)
   Genes: ERR1022469.contigs.RAST.CDS.6708
   MetaNetX MNXR68287

12. allantoinase (ALLTN), EC 3.5.2.5
   Allantoin + H2O → allantoate + H+  (cytosol)
   Genes: ERR1022469.contigs.RAST.CDS.1157
   MetaNetX MNXR81659

13. 5-Nucleotidase (IMP) (NTD11), EC 3.1.3.5, 3.1.3.99
   H2O + IMP → Inosine + phosphate  (cytosol)
   Genes: ERR1022469.contigs.RAST.CDS.4209
   Rhea 27721; KEGG R01126; MetaNetX MNXR102030